Lipoprotein biosynthesis (signal peptide cleavage) in Tenacibaculum gallaicum

Class: Protein modification. Proteins placed by automatic annotation (unreviewed entries).

Other members. Genes: lspA (C7448_101675, A0A3E0IDH5)
